AGORA2 Streptococcus parauberis KRS 02109: Glutathione metabolism
Organism: Streptococcus parauberis KRS 02109
8 reactions and 14 genes.

1. Alanyl Aminopeptidase (Cys-Gly), EC 3.4.11.1, 3.4.11.2, 3.4.11.23, 3.4.13.-, 3.4.13.18
   L-cysteinylglycine + Water → L-cysteine + Glycine  (cytosol)
   Genes: (SPJ2_RS04750 or WP_003104772.1) or SPJ2_RS08230 or SPJ2_RS06800
   Rhea 28786; KEGG R00899; MetaNetX MNXR95828

2. Gamma-Glutamylcysteine Synthetase, EC 6.3.2.2
   ATP + L-cysteine + L-glutamate → ADP + gamma-L-Glutamyl-L-cysteine + proton + hydrogenphosphate  (cytosol)
   Genes: SPJ2_RS06730
   Rhea 13288; KEGG R00894; MetaNetX MNXR100074

3. Glutathione Synthetase, EC 6.3.2.3
   ATP + gamma-L-Glutamyl-L-cysteine + Glycine → ADP + Reduced glutathione + proton + hydrogenphosphate  (cytosol)
   Genes: SPJ2_RS06730
   Rhea 13560; KEGG R00497; MetaNetX MNXR100450

4. glutathione:NADP+ oxidoreductase (CoA-acylating)
   Coenzyme A + Reduced glutathione + Nicotinamide adenine dinucleotide phosphate ⇌ CoA-glutathione + Nicotinamide adenine dinucleotide phosphate - reduced  (cytosol)
   Genes: WP_003107594.1 or SPJ2_RS02735 or SPJ2_RS08100 or WP_003106764.1

5. Glutathione: 15-HPETE oxidoreductase
   15(S)-HPETE(1-) + 2 Reduced glutathione ⇌ Oxidized glutathione + Water + (15S)-15-Hydroxy-5,8,11-cis-13-trans-eicosatetraenoate  (cytosol)
   Genes: WP_003106843.1

6. glutathione disulfide reductase, EC 1.8.1.7
   2 Reduced glutathione + Nicotinamide adenine dinucleotide phosphate ⇌ Oxidized glutathione + proton + Nicotinamide adenine dinucleotide phosphate - reduced  (cytosol)
   Genes: SPJ2_RS01975
   MetaNetX MNXR2826

7. Glutathione Peroxidase, EC 1.11.1.9
   2 Reduced glutathione + Hydrogen peroxide → Oxidized glutathione + 2 Water  (cytosol)
   Genes: WP_003106843.1 or WP_003106843.1
   MetaNetX MNXR2828

8. trypanothione:hydroperoxide oxidoreductase
   N1,N8-Bis(glutathionyl)spermidine + Hydroperoxide ⇌ Water + ROH + Trypanothione disulfide  (cytosol)
   Genes: WP_003106923.1 or WP_003106515.1 or WP_003107831.1